Receptor: K4CVG4
Organism: Solanum lycopersicum

Ligands in cell-cell communication lists:
- K4BBL4: listed by PlantPhoneDB; from orthologs
- K4BBL8: listed by PlantPhoneDB; from orthologs
- Q69EZ9: listed by PlantPhoneDB; from orthologs
- alpha-DOX2: listed by PlantPhoneDB; from orthologs